# Integrated stress response (ISR) signaling pathway - Streptomyces peucetius subsp. caesius
KEGG pathway speu04156
Organism: Streptomyces peucetius subsp. caesius (Prokaryotes > Bacteria > Actinomycetota > Streptomyces)
Derived from the reference map by orthology, which does not show that the pathway is active here.
Class: Cellular Processes > Cell growth and death

## Genes
CGZ69_25925: HSP90 family protein [K04079]
CGZ69_11170: tRNA-Met [K14230]
CGZ69_17000: tRNA-Met [K14230]
CGZ69_20920: tRNA-Met [K14230]
CGZ69_23545: tRNA-Met [K14230]
CGZ69_23555: tRNA-Met [K14230]
CGZ69_19020: molecular chaperone DnaK [K04043]
CGZ69_34145: molecular chaperone DnaK [K04043]
groL (CGZ69_16185): chaperonin GroEL [K04077; EC 5.6.1.7]
groL (CGZ69_21380): chaperonin GroEL [K04077; EC 5.6.1.7]
